Pathway: Viral life cycle - HIV-1 - Candidatus Accumulibacter cognatus
KEGG pathway acog03250
Organism: Candidatus Accumulibacter cognatus (Prokaryotes > Bacteria > Betaproteobacteria > Accumulibacter)
Derived from the reference map by orthology, which does not show that the pathway is active here.
Only part of this genome's gene assignments is listed here.
Class: Genetic Information Processing > Information processing in viruses

## Genes
  HWD57_01425: peptidylprolyl isomerase [K03767; EC 5.2.1.8]
